Organism: Rattus norvegicus (translated from human by orthology)

Regulation collected from pathway and interaction resources:
1. A6J2E5 activates [this gene product] [HPRD, SIGNOR; PMID 12634428, 20160094]
2. A6KCC4 acts on [this gene product] [CellTalkDB, Cellinker, EMBRACE, Fantom5, HINT, Ramilowski2015, STRING, connectomeDB2020, iTALK; PMID 18698484, 20519495]
3. A6KJL6 activates [this gene product] [CellTalkDB, EMBRACE, Fantom5, HPMR, NetPath, Ramilowski2015, STRING, Wang, connectomeDB2020, iTALK; PMID 17086203, 16647304]
4. A6HCQ9 activates [this gene product] [CellTalkDB, Fantom5, HPMR, Ramilowski2015, STRING, Wang, connectomeDB2020, iTALK; PMID 15520228]
5. A6JVX0 acts on [this gene product] [CellTalkDB, Cellinker, EMBRACE, Fantom5, HINT, Ramilowski2015, STRING, connectomeDB2020, iTALK; PMID 20519495]
6. Cdh15 activates [this gene product] [HPRD, SIGNOR; PMID 12634428]
7. Signalling regulators without a cited paper, each acts on [this gene product]: Tbc1d24 [EMBRACE]
8. A0A0G2JSI8 regulates transcription of [this gene product] [HTRIdb; PMID 20610535]

Target: A6JYK5
Identifier: A6JYK5